Malonyl-CoA biosynthesis in Candidatus Thiodiazotropha endoloripes

Class: Lipid metabolism. Proteins placed by automatic annotation (unreviewed entries).

Sub-pathway: malonyl-CoA from acetyl-CoA
Step 1 of 1: biotin carboxylase (EC 6.3.4.14). Genes: A3196_02690 (A0A1E2UMJ5)
  N(6)-biotinyl-L-lysyl-[protein] + hydrogencarbonate + ATP = N(6)-carboxybiotinyl-L-lysyl-[protein] + ADP + phosphate + H(+) [RHEA:13501]
Step 1 of 1: acetyl-CoA carboxytransferase (EC 2.1.3.15). Genes: accA (A3196_17745, A0A1E2UI59), accD (A3196_16735, A0A1E2UUX3)
  N(6)-carboxybiotinyl-L-lysyl-[protein] + acetyl-CoA = N(6)-biotinyl-L-lysyl-[protein] + malonyl-CoA [RHEA:54728]
